Pathway: Glycolysis / Gluconeogenesis - Bifidobacterium angulatum
KEGG pathway bang00010
Organism: Bifidobacterium angulatum (Prokaryotes > Bacteria > Actinomycetota > Bifidobacterium)
Derived from the reference map by orthology, which does not show that the pathway is active here.
Class: Metabolism > Carbohydrate metabolism

[Glycolysis, core module involving three-carbon compounds (module M00002, complete in this genome)]
1) Glycerone phosphate <=> D-Glyceraldehyde 3-phosphate. D-Glyceraldehyde 3-phosphate <=> Glycerone phosphate (R01015, EC 5.3.1.1). Catalysed by triosephosphate isomerase (TIM): BBAG_0742.
2) D-Glyceraldehyde 3-phosphate <=> 3-Phospho-D-glyceroyl phosphate. D-Glyceraldehyde 3-phosphate + Orthophosphate + NAD+ <=> 3-Phospho-D-glyceroyl phosphate + NADH + H+ (R01061, EC 1.2.1.12). Catalysed by glyceraldehyde 3-phosphate dehydrogenase (phosphorylating): BBAG_0563.
3) 3-Phospho-D-glyceroyl phosphate <=> 3-Phospho-D-glycerate. ATP + 3-Phospho-D-glycerate <=> ADP + 3-Phospho-D-glyceroyl phosphate (R01512, EC 2.7.2.3). Catalysed by phosphoglycerate kinase: BBAG_0741.
4) 3-Phospho-D-glycerate <=> 2-Phospho-D-glycerate. 2-Phospho-D-glycerate <=> 3-Phospho-D-glycerate (R01518, EC 5.4.2.11). Catalysed by 2,3-bisphosphoglycerate-dependent phosphoglycerate mutase: BBAG_1288.
5) 2-Phospho-D-glycerate <=> Phosphoenolpyruvate. 2-Phospho-D-glycerate <=> Phosphoenolpyruvate + H2O (R00658, EC 4.2.1.11). Catalysed by enolase 1/2/3: BBAG_1066.
6) Phosphoenolpyruvate => Pyruvate. ATP + Pyruvate <=> ADP + Phosphoenolpyruvate (R00200, EC 2.7.1.40). Catalysed by pyruvate kinase: BBAG_1007.

[Glycolysis (Embden-Meyerhof pathway), glucose => pyruvate (module M00001, partly present)]
1) alpha-D-Glucose => alpha-D-Glucose 6-phosphate. Polyphosphate + alpha-D-Glucose <=> Polyphosphate + alpha-D-Glucose 6-phosphate (R02189, EC 2.7.1.63). Catalysed by polyphosphate glucokinase: BBAG_1133.
2) alpha-D-Glucose 6-phosphate <=> D-Fructose 6-phosphate (R13199, EC 5.3.1.9). Catalysed by glucose-6-phosphate isomerase: BBAG_0203.
3) D-Fructose 6-phosphate => D-Fructose 1,6-bisphosphate. Reaction R00756 or R05805. No gene is listed for this step.
4) D-Fructose 1,6-bisphosphate <=> Glycerone phosphate + D-Glyceraldehyde 3-phosphate (R01068, EC 4.1.2.13). Catalysed by fructose-bisphosphate aldolase, class II: BBAG_1501.
5) Glycerone phosphate <=> D-Glyceraldehyde 3-phosphate. Reaction R01015 (BBAG_0742), as in step 1 of module M00002.
6) D-Glyceraldehyde 3-phosphate <=> 3-Phospho-D-glyceroyl phosphate. Reaction R01061 (BBAG_0563), as in step 2 of module M00002.
7) 3-Phospho-D-glyceroyl phosphate <=> 3-Phospho-D-glycerate. Reaction R01512 (BBAG_0741), as in step 3 of module M00002.
8) 3-Phospho-D-glycerate <=> 2-Phospho-D-glycerate. Reaction R01518 (BBAG_1288), as in step 4 of module M00002.
9) 2-Phospho-D-glycerate <=> Phosphoenolpyruvate. Reaction R00658 (BBAG_1066), as in step 5 of module M00002.
10) Phosphoenolpyruvate => Pyruvate. Reaction R00200 (BBAG_1007), as in step 6 of module M00002.

[Further reactions]
- Enzyme N6-(dihydrolipoyl)lysine <=> Enzyme N6-(lipoyl)lysine. Enzyme N6-(dihydrolipoyl)lysine + NAD+ <=> Enzyme N6-(lipoyl)lysine + NADH + H+ (R07618, EC 1.8.1.4). Catalysed by dihydrolipoyl dehydrogenase: BBAG_1110.
- alpha-D-Glucose <=> beta-D-Glucose (R01602, EC 5.1.3.3). Catalysed by aldose 1-epimerase: BBAG_0560.
- beta-D-Glucose => beta-D-Glucose 6-phosphate. Polyphosphate + beta-D-Glucose <=> Polyphosphate + beta-D-Glucose 6-phosphate (R02187, EC 2.7.1.63). Catalysed by polyphosphate glucokinase: BBAG_1133.
- alpha-D-Glucose 6-phosphate <=> beta-D-Glucose 6-phosphate (R02739, EC 5.3.1.9). Catalysed by glucose-6-phosphate isomerase: BBAG_0203.
- alpha-D-Glucose 6-phosphate <=> beta-D-Fructose 6-phosphate (R02740, EC 5.3.1.9). Catalysed by glucose-6-phosphate isomerase: BBAG_0203.
- (S)-Lactate <=> Pyruvate. (S)-Lactate + NAD+ <=> Pyruvate + NADH + H+ (R00703, EC 1.1.1.27). Catalysed by L-lactate dehydrogenase: BBAG_1145, BBAG_0744.
- Ethanol <=> Acetaldehyde. Ethanol + NAD+ <=> Acetaldehyde + NADH + H+ (R00754, EC 1.1.1.1). Catalysed by acetaldehyde dehydrogenase / alcohol dehydrogenase: BBAG_1345.
- D-Glucose 1-phosphate <=> alpha-D-Glucose 6-phosphate (R00959, EC 5.4.2.2). Catalysed by phosphoglucomutase: BBAG_1303.

[Modules complete in this genome]
- Glycolysis, core module involving three-carbon compounds (M00002)
